Clusters of the STRING functional association network
Organism: Acidithiobacillus ferrooxidans ATCC 23270

Mixed, incl. Chromosome organization, and Universal stress protein A family: AFE_RS01195, AFE_RS01200, AFE_RS03560, csf4, csf1, csf2, csf3, AFE_RS04875, recD2, AFE_RS05795, AFE_1225, AFE_RS15320, AFE_RS05805, AFE_1228, AFE_RS05960, AFE_RS05965, AFE_1259, AFE_1261, ogt-2, AFE_RS07270, AFE_RS09835, AFE_2180, AFE_2182, AFE_RS10070, AFE_RS10080, lgt, rep, AFE_RS10770, AFE_RS12295, AFE_RS12300, crcB, AFE_RS13425, AFE_RS13430, cfa, AFE_RS13440, recC, recB, recD, polX, AFE_RS14610, AFE_RS16440
Mixed, incl. Exodeoxyribonuclease V complex, and Exonuclease activity: AFE_RS01195, AFE_RS01200, csf4, csf1, csf2, csf3, AFE_RS04875, recD2, AFE_RS05795, AFE_1225, AFE_RS15320, AFE_RS05805, AFE_1228, AFE_RS10770, AFE_RS12295, AFE_RS12300, crcB, AFE_RS13425, AFE_RS13430, cfa, AFE_RS13440, recC, recB, recD, polX
Mixed, incl. Exodeoxyribonuclease V complex, and AAA domain: csf4, csf1, csf2, csf3, AFE_RS04875, recD2, crcB, AFE_RS13425, AFE_RS13430, cfa, AFE_RS13440, recC, recB, recD
Mixed, incl. Fluoride transmembrane transport, and Prenyltransferase and squalene oxidase repeat: crcB, AFE_RS13425, AFE_RS13430, cfa, AFE_RS13440
Mixed, incl. Helicase superfamily 1/2, ATP-binding domain, DinG/Rad3-type, and Chromosome organization: csf4, csf1, csf2, csf3, AFE_RS04875
Mostly uncharacterized, incl. Tetracyclin repressor-like, C-terminal domain superfamily, and Sister chromatid cohesion: AFE_RS01195, AFE_RS01200, AFE_RS05795, AFE_1225, AFE_RS15320, AFE_RS05805, AFE_1228, AFE_RS10770, AFE_RS12295, AFE_RS12300, polX
Mixed, incl. Tetracyclin repressor-like, C-terminal domain superfamily, and Lon protease, N-terminal domain: AFE_RS01195, AFE_RS01200, AFE_RS10770, AFE_RS12295, AFE_RS12300, polX
Mixed, incl. Sister chromatid cohesion, and Calcineurin-like phosphoesterase: AFE_RS05795, AFE_1225, AFE_RS15320, AFE_RS05805, AFE_1228
Mixed, incl. Universal stress protein A family, and MarR-type HTH domain: AFE_RS03560, ogt-2, AFE_RS07270, AFE_RS09835, AFE_2180, AFE_2182, AFE_RS10070, AFE_RS10080, lgt, rep, AFE_RS14610, AFE_RS16440
Mixed, incl. MarR-type HTH domain, and UvrD/REP helicase N-terminal domain: AFE_2180, AFE_2182, AFE_RS10070, AFE_RS10080, lgt, rep
Mixed, incl. Pyridoxine biosynthesis, and Small GTP-binding protein domain: pdxA, ksgA, pdxH, lepA, lepB, era, pdxJ, acpS, AFE_RS06605, hslO
Mixed, incl. Peptidase S1C, Do, and Glycine zipper domain: AFE_RS09000, AFE_RS09210, AFE_RS10620, AFE_2311, AFE_2846, AFE_RS13085, AFE_RS13380, AFE_RS13385
Mostly uncharacterized, incl. Queuosine biosynthesis, and Peptidase U32: queC, queE, AFE_RS00770, queF, AFE_0754, AFE_RS03575, AFE_0904, AFE_RS04250, AFE_RS05420, AFE_RS05425, AFE_RS05430, AFE_RS05435, AFE_RS05440, AFE_RS10200, AFE_RS10210, AFE_RS10215, AFE_RS10220, AFE_RS16375, sixA, AFE_RS10650, AFE_RS12445, AFE_RS16405, AFE_RS12455, AFE_RS12460, AFE_RS12465, nrdD, nrdG, yhbV, ubiU, ubiT
Mixed, incl. Queuosine biosynthesis, and Peptidase U32: queC, queE, queF, AFE_0754, AFE_RS03575, AFE_RS12460, AFE_RS12465, nrdD, nrdG, yhbV, ubiU, ubiT
Mixed, incl. PP-loop family, and K Homology domain, type 2: ksgA, era, acpS, AFE_RS06605, hslO
Ribonucleoside-triphosphate reductase activity, and Radical SAM superfamily: AFE_RS12460, AFE_RS12465, nrdD, nrdG
Queuosine biosynthesis, and Globin/Protoglobin: queC, queE, queF, AFE_0754, AFE_RS03575
Mixed, incl. HNH endonuclease 5, and Methyltransferase FkbM: AFE_RS00770, AFE_0904, AFE_RS04250, AFE_RS05420, AFE_RS05425, AFE_RS05430, AFE_RS05435, AFE_RS05440, AFE_RS10200, AFE_RS10210, AFE_RS10215, AFE_RS10220, AFE_RS16375, sixA, AFE_RS10650
Mixed, incl. Methyltransferase FkbM, and LapB, rubredoxin metal binding domain: AFE_RS00770, AFE_0904, AFE_RS04250, AFE_RS10200, AFE_RS10210, AFE_RS10215, AFE_RS10220
Mixed, incl. HNH endonuclease 5, and Coiled coil: AFE_RS05420, AFE_RS05425, AFE_RS05430, AFE_RS05435, AFE_RS05440
Mixed, incl. Regulation of nitrogen utilization, and Ammonium/urea transporter: glnB-2, glnD, amtB, AFE_2237, AFE_RS10325, glnK-2, AFE_RS15725, AFE_RS10335, AFE_2243, AFE_2244, AFE_RS10345, AFE_2247, glnB-1, AFE_RS13275, AFE_RS13280, AFE_RS13285, AFE_RS13290, AFE_2897, AFE_RS13305, ntrC, ntrB, AFE_RS13320, AFE_2904, AFE_RS13325, AFE_RS13330, AFE_RS13335, AFE_2908, AFE_2909, AFE_RS13340, amt-2, AFE_RS13350, AFE_RS13355, AFE_RS13360, glnK-1, amt-1, AFE_RS13375
Mixed, incl. Regulation of nitrogen utilization, and Ammonium/urea transporter: glnB-2, glnD, amtB, glnB-1, AFE_RS13275, AFE_RS13280, AFE_RS13285, AFE_RS13290, AFE_2897, AFE_RS13305, ntrC, ntrB, AFE_RS13320, AFE_2904, AFE_RS13325, AFE_RS13330, AFE_RS13335, AFE_2908, AFE_2909, AFE_RS13340, amt-2, AFE_RS13350, AFE_RS13355, AFE_RS13360, glnK-1, amt-1, AFE_RS13375
Mixed, incl. Regulation of nitrogen utilization, and Ammonium/urea transporter: glnB-2, glnD, amtB, glnB-1, AFE_2909, AFE_RS13340, amt-2, AFE_RS13350, AFE_RS13355, AFE_RS13360, glnK-1, amt-1, AFE_RS13375
Ammonium/urea transporter, and Nitrogen regulatory protein PII, conserved site: glnB-2, amtB, amt-2, glnK-1, amt-1
Mostly uncharacterized, incl. O-Antigen ligase, and Proteasome subunit: AFE_RS13275, AFE_RS13280, AFE_RS13285, AFE_RS13290, AFE_2897, AFE_RS13305, ntrC, ntrB, AFE_RS13320, AFE_2904, AFE_RS13325, AFE_RS13330, AFE_RS13335
Mixed, incl. Proteasome subunit, and Transglutaminase-like: AFE_RS13320, AFE_2904, AFE_RS13325, AFE_RS13330, AFE_RS13335
Mixed, incl. O-Antigen ligase, and Penicillin-binding Protein dimerisation domain: AFE_RS13275, AFE_RS13280, AFE_RS13285, AFE_RS13290, AFE_2897
Mixed, incl. Nitrogen regulatory protein P-II, urydylation site, and Putative beta-barrel porin-2, OmpL-like. bbp2: AFE_RS10325, glnK-2, AFE_RS15725, AFE_RS10335, AFE_2243
Mostly uncharacterized, incl. SnoaL-like domain, and Host cell: AFE_RS01905, AFE_RS02360, AFE_RS02365, AFE_RS15455, AFE_RS02370, AFE_RS02675, AFE_RS03710, AFE_0820, AFE_RS03860, AFE_0823, AFE_RS04165, AFE_RS04665, AFE_RS17050, AFE_RS04670, AFE_RS15225, AFE_RS17055, AFE_1050, AFE_1051, AFE_1052, AFE_RS04925, AFE_RS04930, AFE_RS04935, AFE_RS04945, AFE_RS15255, AFE_RS08990, AFE_RS09395, AFE_2409, AFE_RS11070, AFE_RS11080, AFE_RS11785, AFE_RS11790, AFE_RS11795, AFE_RS11800, AFE_RS11805, AFE_RS11810, AFE_RS11815, ampD, AFE_RS11875, AFE_RS11880, AFE_2592, AFE_RS11885, AFE_RS11895, AFE_RS12795, AFE_2787, AFE_RS12800, AFE_RS12905, AFE_2809, AFE_2810, AFE_RS12910, AFE_2812, AFE_2813, AFE_RS14185, AFE_RS14190
Mostly uncharacterized, incl. SnoaL-like domain, and Host cell: AFE_RS01905, AFE_RS02360, AFE_RS02365, AFE_RS15455, AFE_RS02370, AFE_RS02675, AFE_RS03710, AFE_0820, AFE_RS03860, AFE_0823, AFE_RS04165, AFE_RS04665, AFE_RS17050, AFE_RS04670, AFE_RS15225, AFE_RS17055, AFE_1050, AFE_1051, AFE_1052, AFE_RS04925, AFE_RS04930, AFE_RS04935, AFE_RS04945, AFE_RS15255, AFE_RS08990, AFE_2409, AFE_RS11070, AFE_RS11080, AFE_RS11785, AFE_RS11790, AFE_RS11795, AFE_RS11800, AFE_RS11805, AFE_RS11810, AFE_RS11815, ampD, AFE_RS11875, AFE_RS11880, AFE_2592, AFE_RS11885, AFE_RS11895, AFE_RS12800
Mostly uncharacterized, incl. SnoaL-like domain, and Host cell: AFE_RS01905, AFE_RS02360, AFE_RS02365, AFE_RS15455, AFE_RS02370, AFE_RS03710, AFE_0820, AFE_RS03860, AFE_0823, AFE_RS04165, AFE_2409, AFE_RS11070, AFE_RS11080, AFE_RS11790, AFE_RS11795, AFE_RS11800, AFE_RS11805, AFE_RS11810, AFE_RS11815, ampD, AFE_RS11875, AFE_RS11880, AFE_2592, AFE_RS11885, AFE_RS11895, AFE_RS12800
Mixed, incl. SnoaL-like domain, and Host cell: AFE_RS01905, AFE_RS02360, AFE_RS02365, AFE_RS15455, AFE_RS02370, AFE_RS03710, AFE_0820, AFE_RS03860, AFE_0823, AFE_2409, AFE_RS11070, AFE_RS11080, AFE_RS11790, AFE_RS11795, AFE_RS11800, AFE_RS11805, AFE_RS11810, AFE_RS11815
Mixed, incl. SnoaL-like domain, and Host cell: AFE_RS01905, AFE_RS02360, AFE_RS02365, AFE_RS15455, AFE_RS02370, AFE_RS03710, AFE_RS11790, AFE_RS11795, AFE_RS11800, AFE_RS11805, AFE_RS11810, AFE_RS11815
Host cell, and Regulation of localization: AFE_RS01905, AFE_RS11800, AFE_RS11805, AFE_RS11810, AFE_RS11815
Mixed, incl. N-acetylmuramoyl-L-alanine amidase activity, and Thioredoxin: ampD, AFE_RS11875, AFE_RS11880, AFE_2592, AFE_RS11885
Mixed, incl. Peptidoglycan L,D-transpeptidase activity, and Lambda repressor-like, DNA-binding domain superfamily: AFE_RS02675, AFE_RS04665, AFE_RS17050, AFE_RS04670, AFE_RS15225, AFE_RS17055, AFE_1050, AFE_1051, AFE_1052, AFE_RS04925, AFE_RS04930, AFE_RS04935, AFE_RS04945, AFE_RS15255, AFE_RS08990, AFE_RS11785
Mixed, incl. Peptidoglycan L,D-transpeptidase activity, and Cell death: AFE_RS02675, AFE_RS04665, AFE_RS17050, AFE_RS04670, AFE_RS15225, AFE_RS17055, AFE_RS08990, AFE_RS11785
Mixed, incl. Sulfate reduction: AFE_1051, AFE_1052, AFE_RS04925, AFE_RS04930, AFE_RS04935
Mostly uncharacterized, incl. Hormone metabolic process, and Peptidoglycan binding: AFE_RS09395, AFE_RS12795, AFE_2787, AFE_RS12905, AFE_2809, AFE_2810, AFE_RS12910, AFE_2812, AFE_2813, AFE_RS14185, AFE_RS14190
Mixed, incl. Lipoprotein, and Coiled coil: AFE_RS12905, AFE_2809, AFE_2810, AFE_RS12910, AFE_2812, AFE_2813
